# Asxl2
Organism: Rattus norvegicus (translated from human by orthology)
Evidence: text mining, prediction, high-throughput screens or automatic expansion of pathway diagrams; not curated as such by hand
Identifier: A0A8I5ZR15

Text-mined or predicted regulation:
Cdk1 (Cyclin-dependent kinase 1) acts on Asxl2 [NetworKIN; PMID 17570479]
Gsk3b acts on Asxl2 [NetworKIN; PMID 17570479]
Kmt2a induces transcription of Asxl2 [ExTRI; PMID 21047783]
Tfap2a induces transcription of Asxl2 [ExTRI; PMID 21047783]
Transcription factors without a cited paper, each regulates transcription of Asxl2: A0A8I5ZMQ8 [ARACNe-GTEx, PAZAR, DoRothEA confidence D]; A6IHU9, Egr1, Ets1, Fos, Foxa1, Foxp1, Hnf4a, Mitf, Spi1 [PAZAR, DoRothEA confidence D]; Hbp1, Six5, Stat5b [ReMap, DoRothEA confidence D]